Organism: Solanum tuberosum
Source: MapMan bin assignment (PLAZA 5.0)

Genes assigned to this bin (155):
LOC102578458, LOC102578586, LOC102579066, LOC102579254, LOC102580436, LOC102580859, LOC102580956, LOC102581143, LOC102581324, LOC102582309, LOC102582354, LOC102582553, LOC102582606, LOC102582692, LOC102582980, LOC102583265, LOC102583507, LOC102583621, LOC102583791, LOC102584888, LOC102584960, LOC102584980, LOC102585051, LOC102585148, LOC102585423,
LOC102585595, LOC102585610, LOC102586012, LOC102586799, LOC102587263, LOC102587344, LOC102587940, LOC102587955, LOC102588067, LOC102588068, LOC102588283, LOC102588413, LOC102588761, LOC102588889, LOC102589204, LOC102589311, LOC102590121, LOC102590170, LOC102590233, LOC102590278, LOC102591091, LOC102591248, LOC102591506, LOC102591520, LOC102591818,
LOC102592363, LOC102592498, LOC102592550, LOC102592581, LOC102592780, LOC102592853, LOC102592871, LOC102592950, LOC102593439, LOC102594182, LOC102594250, LOC102594599, LOC102594739, LOC102595445, LOC102595453, LOC102596080, LOC102596464, LOC102596583, LOC102596640, LOC102596673, LOC102596674, LOC102596840, LOC102597494, LOC102597520, LOC102597649,
LOC102598787, LOC102598923, LOC102599043, LOC102599596, LOC102599641, LOC102600330, LOC102600345, LOC102600435, LOC102600604, LOC102600649, LOC102601015, LOC102601100, LOC102601277, LOC102601372, LOC102601425, LOC102601454, LOC102602254, LOC102602930, LOC102603736, LOC102603905, LOC102604321, LOC102604858, LOC102604886, LOC102604891, LOC102605014,
LOC102605353, LOC102605413, LOC102605444, LOC102605552, LOC102605892, LOC102606091, LOC102606118, LOC102606395, LOC107060365, LOC107060368, LOC107060369, LOC107060808, LOC107060817, LOC107061956, LOC107062192, LOC107062691, LOC107063136, LOC107063503, PGSC0003DMG400001918, PGSC0003DMG400001930, PGSC0003DMG400002056, PGSC0003DMG400002796, PGSC0003DMG400003231, PGSC0003DMG400005064, PGSC0003DMG400005560,
PGSC0003DMG400006089, PGSC0003DMG400007559, PGSC0003DMG400008195, PGSC0003DMG400009058, PGSC0003DMG400010526, PGSC0003DMG400011455, PGSC0003DMG400011547, PGSC0003DMG400012891, PGSC0003DMG400012969, PGSC0003DMG400013875, PGSC0003DMG400016145, PGSC0003DMG400020812, PGSC0003DMG400021719, PGSC0003DMG400022043, PGSC0003DMG400022578, PGSC0003DMG400023577, PGSC0003DMG400024523, PGSC0003DMG400025263, PGSC0003DMG400025782, PGSC0003DMG400027042, PGSC0003DMG400027959, PGSC0003DMG400028657, PGSC0003DMG400029634, PGSC0003DMG400029853, PGSC0003DMG400029855,
PGSC0003DMG400030623, PGSC0003DMG400039299, PGSC0003DMG400045009, PGSC0003DMG401010822, PGSC0003DMG401012339

MapMan bin: RNA biosynthesis > transcriptional regulation > transcription factor (bHLH)
Identifier: 15.5.30
Parent bin: RNA biosynthesis > transcriptional regulation
